Exchange and demand reactions in unclassified Roseburia (metagenomic species pangenome msp_1711)
Subsystem of Gut microbiome atlas model msp_1711, a genome-scale metabolic model of unclassified Roseburia (metagenomic species pangenome msp_1711). It holds 132 reactions.

Boundary reactions, boundary, both ways: Cl-; Cu2+; Mg; Ca2+; H2O; H2; Fe2+; fe3; L-Alanine; L-Arginine; L-Asparagine; L-Aspartate; L-Cysteine; L-Glutamate; L-Glutamine; L-Histidine; L-Isoleucine; L-Leucine; L-Lysine; L-Methionine; L-Phenylalanine; L-Threonine; L-Tryptophan; L-Tyrosine; L-Valine; Glycine; L-Proline; Mn2+; Co2+; Folate; H+; Zn2+; L-Serine.

Boundary reactions, boundary, enters the system: Sulfate; Phosphate; D-Glucose; Adenosine; AMP; Deoxyadenosine; D-Ribose; Heme; HYXN; Inosine; LACT; L-Arabinose; Maltose; Niacin; Pyridoxal; Riboflavin; Sucrose; Thyminose; Uracil; Uridine; PAN; D-Fructose; D-Mannose; beta D-Galactose; Starch; Melibiose; Sulfite; N2.

Boundary reactions, boundary, leaves the system: NH3; Biomass; Butyrate; D-Lactate; Ethanol; Formate; L-Lactate; Propionate; CO2; Acetate; Succinate; (S,S)-2,3-Butanediol; H2S; Acetaldehyde; Choline; Acetoacetate; Formaldehyde; Fumarate; indol; Isovaleric acid.

Boundary reactions, boundary, closed by default: Nitrite; O2; Amylotriose; BIOT; Cytidine; Cytosine; D-Alanine; Deoxyguanosine; Deoxyinosine; Deoxyuridine; D-Serine; Glycerol; GSH; Guanine; Homocysteine; L-Inositol; Ornithine; PPi; XAN; 5'-Deoxyadenosine; BET; Calomide; Citrate; Cys-Gly; Glycolaldehyde; Maltohexaose; Methanol; N-Acetyl-D-glucosamine; PM; Putrescine; Sorbitol; Spermidine; Taurine; Thiamin; Oxidized glutathione; Adenine; Nicotinamide; D-Glutamate; N-Acetyl-D-mannosamine; Siroheme; Selenate; Menaquinone 7; 2-Demethylmenaquinone 8; Menaquinone 8; Ubiquinone-8; Nicotinamide ribonucleotide; D-Mannitol; Arabinan; Amylose; Melitose; H2O2.